Riboflavin biosynthesis in Marinobacterium lacunae

Class: Cofactor biosynthesis. Proteins placed by automatic annotation (unreviewed entries).

Sub-pathway: 2-hydroxy-3-oxobutyl phosphate from D-ribulose 5-phosphate
Step 1 of 1: 3,4-dihydroxy-2-butanone-4-phosphate synthase (EC 4.1.99.12). Genes: ribB (ADIMK_0746, A0A081G2N9)
  D-ribulose 5-phosphate = (2S)-2-hydroxy-3-oxobutyl phosphate + formate + H(+) [RHEA:18457]

Sub-pathway: 5-amino-6-(D-ribitylamino)uracil from GTP
Step 1 of 4: GTP cyclohydrolase II (EC 3.5.4.25). Genes: ribA (ADIMK_0741, A0A081G2N4)
  GTP + 4 H2O = 2,5-diamino-6-hydroxy-4-(5-phosphoribosylamino)-pyrimidine + formate + 2 phosphate + 3 H(+) [RHEA:23704]
Step 2 of 4: diaminohydroxyphosphoribosylaminopyrimidine deaminase (EC 3.5.4.26); 5-amino-6-(5-phosphoribosylamino)uracil reductase (EC 1.1.1.193). Genes: ADIMK_0748 (A0A081G2P1)
  2,5-diamino-6-hydroxy-4-(5-phosphoribosylamino)-pyrimidine + H2O + H(+) = 5-amino-6-(5-phospho-D-ribosylamino)uracil + NH4(+) [RHEA:21868]
  5-amino-6-(5-phospho-D-ribitylamino)uracil + NADP(+) = 5-amino-6-(5-phospho-D-ribosylamino)uracil + NADPH + H(+) [RHEA:17845]

Sub-pathway: riboflavin from 2-hydroxy-3-oxobutyl phosphate and 5-amino-6-(D-ribitylamino)uracil
Step 1 of 2: 6,7-dimethyl-8-ribityllumazine synthase (EC 2.5.1.78). Genes: ribH (ADIMK_0745, A0A081G2N8)
  (2S)-2-hydroxy-3-oxobutyl phosphate + 5-amino-6-(D-ribitylamino)uracil = 6,7-dimethyl-8-(1-D-ribityl)lumazine + phosphate + 2 H2O + H(+) [RHEA:26152]
